EMBL GEMs Legionella pneumophila subsp pneumophila str Philadelphia 1: Glycerophospholipid metabolism
Organism: Legionella pneumophila subsp pneumophila str Philadelphia 1
122 reactions and 18 genes.
The model file names no subsystems; reactions are grouped by the subsystem or pathway that their identifiers have in BiGG, VMH, KEGG or MetaCyc, so a group may be only a fragment of its pathway.

1. Acyl-(acyl carrier protein):phosphate acyltransferase (C12:0)
   Dodecanoyl-ACP (n-C12:0ACP) + H+ + Phosphate -> Acyl carrier protein + Dodecanoly-phosphate (n-C12:0)  (cytosol)
   Genes: YP_095421.1 and YP_095425.1

2. Acyl-phosphate:glycerol-3-phosphate acyltransferase (C12:0)
   Dodecanoly-phosphate (n-C12:0) + Glycerol 3-phosphate -> 1-dodecanoyl-sn-glycerol 3-phosphate + H+ + Phosphate  (cytosol)
   Genes: YP_096365.1

3. 1-tetradecanoyl-sn-glycerol 3-phosphate O-acyltransferase (n-C12:0), EC 2.3.1.51
   1-dodecanoyl-sn-glycerol 3-phosphate + Dodecanoyl-ACP (n-C12:0ACP) -> Acyl carrier protein + 1,2-didodecanoyl-sn-glycerol 3-phosphate  (cytosol)
   Genes: YP_094593.1

4. CDP-diacylglycerol synthetase (n-C12:0), EC 2.7.7.41
   CTP + H+ + 1,2-didodecanoyl-sn-glycerol 3-phosphate -> CDP-1,2-didodecanoylglycerol + Diphosphate  (cytosol)
   Genes: YP_094548.1

5. Phosphatidylglycerol synthase (n-C12:0), EC 2.7.8.5
   CDP-1,2-didodecanoylglycerol + Glycerol 3-phosphate -> CMP + H+ + Phosphatidylglycerophosphate (didodecanoyl, n-C12:0)  (cytosol)
   Genes: YP_096302.1 or YP_096796.1

6. Phosphatidylserine syntase (n-C12:0), EC 2.7.8.8
   CDP-1,2-didodecanoylglycerol + L-Serine -> CMP + H+ + Phosphatidylserine (didodecanoyl, n-C12:0)  (cytosol)
   Genes: YP_094518.1

7. Phosphatidylserine decarboxylase (n-C12:0), EC 4.1.1.65
   H+ + Phosphatidylserine (didodecanoyl, n-C12:0) -> CO2 + Phosphatidylethanolamine (didodecanoyl, n-C12:0)  (cytosol)
   Genes: YP_096966.1

8. Acylphosphatase (C12:0)
   Dodecanoly-phosphate (n-C12:0) + H2O -> Dodecanoate (n-C12:0) + 2 H+ + Phosphate  (cytosol)
   Genes: YP_095903.1

9. 2-acyl-glycerophospho-ethanolamine acyltransferase (n-C12:0)
   2-Acyl-sn-glycero-3-phosphoethanolamine (n-C12:0) + ATP + Dodecanoate (n-C12:0) -> AMP + Phosphatidylethanolamine (didodecanoyl, n-C12:0) + Diphosphate  (cytosol)
   Genes: YP_094633.1 or YP_094987.1 or YP_095245.1

10. 2-acyl-glycerophospho-glycerol acyltransferase (n-C12:0)
   2-Acyl-sn-glycero-3-phosphoglycerol (n-C12:0) + ATP + Dodecanoate (n-C12:0) -> AMP + Phosphatidylglycerol (didodecanoyl, n-C12:0) + Diphosphate  (cytosol)
   Genes: YP_094633.1 or YP_094987.1 or YP_095245.1

11. Acyl-(acyl carrier protein):phosphate acyltransferase (C14:0)
   H+ + Myristoyl-ACP (n-C14:0ACP) + Phosphate -> Acyl carrier protein + Tetradecanoyl-phosphate (n-C14:0)  (cytosol)
   Genes: YP_095421.1 and YP_095425.1

12. Acyl-phosphate:glycerol-3-phosphate acyltransferase (C14:0)
   Glycerol 3-phosphate + Tetradecanoyl-phosphate (n-C14:0) -> 1-tetradecanoyl-sn-glycerol 3-phosphate + H+ + Phosphate  (cytosol)
   Genes: YP_096365.1

13. 1-tetradecanoyl-sn-glycerol 3-phosphate O-acyltransferase (n-C14:0), EC 2.3.1.51
   1-tetradecanoyl-sn-glycerol 3-phosphate + Myristoyl-ACP (n-C14:0ACP) -> Acyl carrier protein + 1,2-ditetradecanoyl-sn-glycerol 3-phosphate  (cytosol)
   Genes: YP_094593.1

14. CDP-diacylglycerol synthetase (n-C14:0), EC 2.7.7.41
   CTP + H+ + 1,2-ditetradecanoyl-sn-glycerol 3-phosphate -> CDP-1,2-ditetradecanoylglycerol + Diphosphate  (cytosol)
   Genes: YP_094548.1

15. Phosphatidylglycerol synthase (n-C14:0)
   CDP-1,2-ditetradecanoylglycerol + Glycerol 3-phosphate -> CMP + H+ + Phosphatidylglycerophosphate (ditetradecanoyl, n-C14:0)  (cytosol)
   Genes: YP_096796.1

16. Acylphosphatase (C14:0)
   H2O + Tetradecanoyl-phosphate (n-C14:0) -> 2 H+ + Phosphate + Tetradecanoate (n-C14:0)  (cytosol)
   Genes: YP_095903.1

17. 2-acyl-glycerophospho-ethanolamine acyltransferase (n-C14:0)
   2-Acyl-sn-glycero-3-phosphoethanolamine (n-C14:0) + ATP + Tetradecanoate (n-C14:0) -> AMP + Phosphatidylethanolamine (ditetradecanoyl, n-C14:0) + Diphosphate  (cytosol)
   Genes: YP_094633.1 or YP_094987.1 or YP_095245.1

18. 2-acyl-glycerophospho-glycerol acyltransferase (n-C14:0)
   2-Acyl-sn-glycero-3-phosphoglycerol (n-C14:0) + ATP + Tetradecanoate (n-C14:0) -> AMP + Phosphatidylglycerol (ditetradecanoyl, n-C14:0) + Diphosphate  (cytosol)
   Genes: YP_094633.1 or YP_094987.1 or YP_095245.1

19. Acyl-(acyl carrier protein):phosphate acyltransferase (C14:1)
   H+ + Phosphate + Cis-tetradec-7-enoyl-[acyl-carrier protein] (n-C14:1) -> Acyl carrier protein + Tetradecanoyl-phosphate (n-C14:1)  (cytosol)
   Genes: YP_095421.1 and YP_095425.1

20. Acyl-phosphate:glycerol-3-phosphate acyltransferase (C14:1)
   Glycerol 3-phosphate + Tetradecanoyl-phosphate (n-C14:1) -> 1-tetradec-7-enoyl-sn-glycerol 3-phosphate + H+ + Phosphate  (cytosol)
   Genes: YP_096365.1

21. 1-tetradec-7-enoyl-sn-glycerol 3-phosphate O-acyltransferase (n-C14:1), EC 2.3.1.51
   1-tetradec-7-enoyl-sn-glycerol 3-phosphate + Cis-tetradec-7-enoyl-[acyl-carrier protein] (n-C14:1) -> Acyl carrier protein + 1,2-ditetradec-7-enoyl-sn-glycerol 3-phosphate  (cytosol)
   Genes: YP_094593.1

22. CDP-diacylglycerol synthetase (n-C14:1), EC 2.7.7.41
   CTP + H+ + 1,2-ditetradec-7-enoyl-sn-glycerol 3-phosphate -> CDP-1,2-ditetradec-7-enoylglycerol + Diphosphate  (cytosol)
   Genes: YP_094548.1

23. Phosphatidylglycerol synthase (n-C14:1)
   CDP-1,2-ditetradec-7-enoylglycerol + Glycerol 3-phosphate -> CMP + H+ + Phosphatidylglycerophosphate (ditetradec-7-enoyl, n-C14:1)  (cytosol)
   Genes: YP_096796.1

24. Acylphosphatase (C14:1)
   H2O + Tetradecanoyl-phosphate (n-C14:1) -> 2 H+ + Phosphate + Tetradecenoate (n-C14:1)  (cytosol)
   Genes: YP_095903.1

25. 2-acyl-glycerophospho-ethanolamine acyltransferase (n-C14:1)
   2-Acyl-sn-glycero-3-phosphoethanolamine (n-C14:1) + ATP + Tetradecenoate (n-C14:1) -> AMP + Phosphatidylethanolamine (ditetradec-7-enoyl, n-C14:1) + Diphosphate  (cytosol)
   Genes: YP_094633.1 or YP_094987.1 or YP_095245.1

26. 2-acyl-glycerophospho-glycerol acyltransferase (n-C14:1)
   2-Acyl-sn-glycero-3-phosphoglycerol (n-C14:1) + ATP + Tetradecenoate (n-C14:1) -> AMP + Phosphatidylglycerol (ditetradec-7-enoyl, n-C14:1) + Diphosphate  (cytosol)
   Genes: YP_094633.1 or YP_094987.1 or YP_095245.1

27. Acyl-(acyl carrier protein):phosphate acyltransferase (C16:0)
   H+ + Palmitoyl-ACP (n-C16:0ACP) + Phosphate -> Acyl carrier protein + Hexadecanoyl-phosphate (n-C16:0)  (cytosol)
   Genes: YP_095421.1 and YP_095425.1

28. Acyl-phosphate:glycerol-3-phosphate acyltransferase (C16:0)
   Glycerol 3-phosphate + Hexadecanoyl-phosphate (n-C16:0) -> 1-hexadecanoyl-sn-glycerol 3-phosphate + H+ + Phosphate  (cytosol)
   Genes: YP_096365.1

29. 1-hexadecanoyl-sn-glycerol 3-phosphate O-acyltransferase (n-C16:0), EC 2.3.1.51
   1-hexadecanoyl-sn-glycerol 3-phosphate + Palmitoyl-ACP (n-C16:0ACP) -> Acyl carrier protein + 1,2-dihexadecanoyl-sn-glycerol 3-phosphate  (cytosol)
   Genes: YP_094593.1

30. CDP-diacylglycerol synthetase (n-C16:0), EC 2.7.7.41
   CTP + H+ + 1,2-dihexadecanoyl-sn-glycerol 3-phosphate -> CDP-1,2-dihexadecanoylglycerol + Diphosphate  (cytosol)
   Genes: YP_094548.1

31. Phosphatidylglycerol synthase (n-C16:0), EC 2.7.8.5
   CDP-1,2-dihexadecanoylglycerol + Glycerol 3-phosphate -> CMP + H+ + Phosphatidylglycerophosphate (dihexadecanoyl, n-C16:0)  (cytosol)
   Genes: YP_096302.1 or YP_096796.1

32. Phosphatidylserine syntase (n-C16:0), EC 2.7.8.8
   CDP-1,2-dihexadecanoylglycerol + L-Serine -> CMP + H+ + Phosphatidylserine (dihexadecanoyl, n-C16:0)  (cytosol)
   Genes: YP_094518.1 or YP_095613.1

33. Phosphatidylserine decarboxylase (n-C16:0), EC 4.1.1.65
   H+ + Phosphatidylserine (dihexadecanoyl, n-C16:0) -> CO2 + Phosphatidylethanolamine (dihexadecanoyl, n-C16:0)  (cytosol)
   Genes: YP_096966.1

34. Acylphosphatase (C16:0)
   H2O + Hexadecanoyl-phosphate (n-C16:0) -> 2 H+ + Hexadecanoate (n-C16:0) + Phosphate  (cytosol)
   Genes: YP_095903.1

35. 2-acyl-glycerophospho-ethanolamine acyltransferase (n-C16:0), EC 2.3.1.40
   2-Acyl-sn-glycero-3-phosphoethanolamine (n-C16:0) + ATP + Hexadecanoate (n-C16:0) -> AMP + Phosphatidylethanolamine (dihexadecanoyl, n-C16:0) + Diphosphate  (cytosol)
   Genes: YP_094633.1 or YP_094987.1 or YP_095245.1

36. 2-acyl-glycerophospho-glycerol acyltransferase (n-C16:0)
   2-Acyl-sn-glycero-3-phosphoglycerol (n-C16:0) + ATP + Hexadecanoate (n-C16:0) -> AMP + Phosphatidylglycerol (dihexadecanoyl, n-C16:0) + Diphosphate  (cytosol)
   Genes: YP_094633.1 or YP_094987.1 or YP_095245.1

37. Acyl-(acyl carrier protein):phosphate acyltransferase (C16:1)
   H+ + Cis-hexadec-9-enoyl-[acyl-carrier protein] (n-C16:1) + Phosphate -> Acyl carrier protein + Hexadecanoyl-phosphate (n-C16:1)  (cytosol)
   Genes: YP_095421.1 and YP_095425.1

38. Acyl-phosphate:glycerol-3-phosphate acyltransferase (C16:1)
   Glycerol 3-phosphate + Hexadecanoyl-phosphate (n-C16:1) -> 1-hexadec-9-enoyl-sn-glycerol 3-phosphate + H+ + Phosphate  (cytosol)
   Genes: YP_096365.1

39. 1-hexadec-7-enoyl-sn-glycerol 3-phosphate O-acyltransferase (n-C16:1), EC 2.3.1.51
   1-hexadec-9-enoyl-sn-glycerol 3-phosphate + Cis-hexadec-9-enoyl-[acyl-carrier protein] (n-C16:1) -> Acyl carrier protein + 1,2-dihexadec-9-enoyl-sn-glycerol 3-phosphate  (cytosol)
   Genes: YP_094593.1

40. CDP-diacylglycerol synthetase (n-C16:1), EC 2.7.7.41
   CTP + H+ + 1,2-dihexadec-9-enoyl-sn-glycerol 3-phosphate -> CDP-1,2-dihexadec-9-enoylglycerol + Diphosphate  (cytosol)
   Genes: YP_094548.1

41. Phosphatidylglycerol synthase (n-C16:1), EC 2.7.8.5
   CDP-1,2-dihexadec-9-enoylglycerol + Glycerol 3-phosphate -> CMP + H+ + Phosphatidylglycerophosphate (dihexadec-9-enoyl, n-C16:1)  (cytosol)
   Genes: YP_096302.1 or YP_096796.1

42. Phosphatidylserine syntase (n-C16:1), EC 2.7.8.8
   CDP-1,2-dihexadec-9-enoylglycerol + L-Serine -> CMP + H+ + Phosphatidylserine (dihexadec-9-enoyl, n-C16:1)  (cytosol)
   Genes: YP_094518.1

43. Phosphatidylserine decarboxylase (n-C16:1), EC 4.1.1.65
   H+ + Phosphatidylserine (dihexadec-9-enoyl, n-C16:1) -> CO2 + Phosphatidylethanolamine (dihexadec-9enoyl, n-C16:1)  (cytosol)
   Genes: YP_096966.1

44. Acylphosphatase (C16:1)
   H2O + Hexadecanoyl-phosphate (n-C16:1) -> 2 H+ + Hexadecenoate (n-C16:1) + Phosphate  (cytosol)
   Genes: YP_095903.1

45. 2-acyl-glycerophospho-ethanolamine acyltransferase (n-C16:1)
   2-Acyl-sn-glycero-3-phosphoethanolamine (n-C16:1) + ATP + Hexadecenoate (n-C16:1) -> AMP + Phosphatidylethanolamine (dihexadec-9enoyl, n-C16:1) + Diphosphate  (cytosol)
   Genes: YP_094633.1 or YP_094987.1 or YP_095245.1

46. 2-acyl-glycerophospho-glycerol acyltransferase (n-C16:1)
   2-Acyl-sn-glycero-3-phosphoglycerol (n-C16:1) + ATP + Hexadecenoate (n-C16:1) -> AMP + Phosphatidylglycerol (dihexadec-9-enoyl, n-C16:1) + Diphosphate  (cytosol)
   Genes: YP_094633.1 or YP_094987.1 or YP_095245.1

47. Acyl-(acyl carrier protein):phosphate acyltransferase (C18:0)
   H+ + Octadecanoyl-ACP (n-C18:0ACP) + Phosphate -> Acyl carrier protein + Octadecanoyl-phosphate (n-C18:0)  (cytosol)
   Genes: YP_095421.1 and YP_095425.1

48. Acyl-phosphate:glycerol-3-phosphate acyltransferase (C18:0)
   Glycerol 3-phosphate + Octadecanoyl-phosphate (n-C18:0) -> 1-octadecanoyl-sn-glycerol 3-phosphate + H+ + Phosphate  (cytosol)
   Genes: YP_096365.1

49. 1-octadecanoyl-sn-glycerol 3-phosphate O-acyltransferase (n-C18:0), EC 2.3.1.51
   1-octadecanoyl-sn-glycerol 3-phosphate + Octadecanoyl-ACP (n-C18:0ACP) -> Acyl carrier protein + 1,2-dioctadecanoyl-sn-glycerol 3-phosphate  (cytosol)
   Genes: YP_094593.1

50. CDP-diacylglycerol synthetase (n-C18:0), EC 2.7.7.41
   CTP + H+ + 1,2-dioctadecanoyl-sn-glycerol 3-phosphate -> CDP-1,2-dioctadecanoylglycerol + Diphosphate  (cytosol)
   Genes: YP_094548.1

51. Phosphatidylglycerol synthase (n-C18:0), EC 2.7.8.5
   CDP-1,2-dioctadecanoylglycerol + Glycerol 3-phosphate -> CMP + H+ + Phosphatidylglycerophosphate (dioctadecanoyl, n-C18:0)  (cytosol)
   Genes: YP_096302.1 or YP_096796.1

52. Phosphatidylserine syntase (n-C18:0), EC 2.7.8.8
   CDP-1,2-dioctadecanoylglycerol + L-Serine -> CMP + H+ + Phosphatidylserine (dioctadecanoyl, n-C18:0)  (cytosol)
   Genes: YP_094518.1 or YP_095613.1

53. Phosphatidylserine decarboxylase (n-C18:0), EC 4.1.1.65
   H+ + Phosphatidylserine (dioctadecanoyl, n-C18:0) -> CO2 + Phosphatidylethanolamine (dioctadecanoyl, n-C18:0)  (cytosol)
   Genes: YP_096966.1

54. Acylphosphatase (C18:0)
   H2O + Octadecanoyl-phosphate (n-C18:0) -> 2 H+ + Octadecanoate (n-C18:0) + Phosphate  (cytosol)
   Genes: YP_095903.1

55. 2-acyl-glycerophospho-ethanolamine acyltransferase (n-C18:0), EC 2.3.1.40
   2-Acyl-sn-glycero-3-phosphoethanolamine (n-C18:0) + ATP + Octadecanoate (n-C18:0) -> AMP + Phosphatidylethanolamine (dioctadecanoyl, n-C18:0) + Diphosphate  (cytosol)
   Genes: YP_094633.1 or YP_094987.1 or YP_095245.1

56. 2-acyl-glycerophospho-glycerol acyltransferase (n-C18:0)
   2-Acyl-sn-glycero-3-phosphoglycerol (n-C18:0) + ATP + Octadecanoate (n-C18:0) -> AMP + Phosphatidylglycerol (dioctadecanoyl, n-C18:0) + Diphosphate  (cytosol)
   Genes: YP_094633.1 or YP_094987.1 or YP_095245.1

57. Acyl-(acyl carrier protein):phosphate acyltransferase (C18:1)
   H+ + Cis-octadec-11-enoyl-[acyl-carrier protein] (n-C18:1) + Phosphate -> Acyl carrier protein + Octadecanoyl-phosphate (n-C18:1)  (cytosol)
   Genes: YP_095421.1 and YP_095425.1

58. Acyl-phosphate:glycerol-3-phosphate acyltransferase (C18:1)
   Glycerol 3-phosphate + Octadecanoyl-phosphate (n-C18:1) -> 1-octadec-11-enoyl-sn-glycerol 3-phosphate + H+ + Phosphate  (cytosol)
   Genes: YP_096365.1

59. 1-octadec-7-enoyl-sn-glycerol 3-phosphate O-acyltransferase (n-C18:1), EC 2.3.1.51
   1-octadec-11-enoyl-sn-glycerol 3-phosphate + Cis-octadec-11-enoyl-[acyl-carrier protein] (n-C18:1) -> Acyl carrier protein + 1,2-dioctadec-11-enoyl-sn-glycerol 3-phosphate  (cytosol)
   Genes: YP_094593.1

60. CDP-diacylglycerol synthetase (n-C18:1), EC 2.7.7.41
   CTP + H+ + 1,2-dioctadec-11-enoyl-sn-glycerol 3-phosphate -> CDP-1,2-dioctadec-11-enoylglycerol + Diphosphate  (cytosol)
   Genes: YP_094548.1

61. Phosphatidylglycerol synthase (n-C18:1), EC 2.7.8.5
   CDP-1,2-dioctadec-11-enoylglycerol + Glycerol 3-phosphate -> CMP + H+ + Phosphatidylglycerophosphate (dioctadec-11-enoyl, n-C18:1)  (cytosol)
   Genes: YP_096302.1 or YP_096796.1

62. Phosphatidylserine syntase (n-C18:1), EC 2.7.8.8
   CDP-1,2-dioctadec-11-enoylglycerol + L-Serine -> CMP + H+ + Phosphatidylserine (dioctadec-11-enoyl, n-C18:1)  (cytosol)
   Genes: YP_094518.1

63. Phosphatidylserine decarboxylase (n-C18:1), EC 4.1.1.65
   H+ + Phosphatidylserine (dioctadec-11-enoyl, n-C18:1) -> CO2 + Phosphatidylethanolamine (dioctadec-11-enoyl, n-C18:1)  (cytosol)
   Genes: YP_096966.1

64. Acylphosphatase (C18:1)
   H2O + Octadecanoyl-phosphate (n-C18:1) -> 2 H+ + Octadecenoate (n-C18:1) + Phosphate  (cytosol)
   Genes: YP_095903.1

65. 2-acyl-glycerophospho-ethanolamine acyltransferase (n-C18:1)
   2-Acyl-sn-glycero-3-phosphoethanolamine (n-C18:1) + ATP + Octadecenoate (n-C18:1) -> AMP + Phosphatidylethanolamine (dioctadec-11-enoyl, n-C18:1) + Diphosphate  (cytosol)
   Genes: YP_094633.1 or YP_094987.1 or YP_095245.1

66. 2-acyl-glycerophospho-glycerol acyltransferase (n-C18:1)
   2-Acyl-sn-glycero-3-phosphoglycerol (n-C18:1) + ATP + Octadecenoate (n-C18:1) -> AMP + Phosphatidylglycerol (dioctadec-11-enoyl, n-C18:1) + Diphosphate  (cytosol)
   Genes: YP_094633.1 or YP_094987.1 or YP_095245.1

67. Diacylglycerol kinase (n-C14:1)
   1,2-Diacyl-sn-glycerol (ditetradec-7-enoyl, n-C14:1) + ATP -> ADP + H+ + 1,2-ditetradec-7-enoyl-sn-glycerol 3-phosphate  (cytosol)

68. Diacylglycerol kinase (n-C16:1)
   1,2-Diacyl-sn-glycerol (dihexadec-9-enoyl, n-C16:1) + ATP -> ADP + H+ + 1,2-dihexadec-9-enoyl-sn-glycerol 3-phosphate  (cytosol)

69. Diacylglycerol kinase (n-C18:1)
   1,2-Diacyl-sn-glycerol (dioctadec-11-enoyl, n-C18:1) + ATP -> ADP + H+ + 1,2-dioctadec-11-enoyl-sn-glycerol 3-phosphate  (cytosol)

70. Glycerol-3-phosphate dehydrogenase (NADP), EC 1.1.1.94
   Dihydroxyacetone phosphate + H+ + NADPH -> Glycerol 3-phosphate + NADP+  (cytosol)
   Genes: YP_096318.1

71. Glycerophosphodiester phosphodiesterase (Glycerophosphocholine), EC 3.1.4.46
   Sn-Glycero-3-phosphocholine + H2O -> Choline + Glycerol 3-phosphate + H+  (cytosol)
   Genes: YP_096286.1 or YP_096963.1

72. Glycerophosphodiester phosphodiesterase (Glycerophosphoserine), EC 3.1.4.46
   Glycerophosphoserine + H2O -> Glycerol 3-phosphate + H+ + L-Serine  (cytosol)
   Genes: YP_096286.1

73. Glycerophosphodiester phosphodiesterase (Glycerophosphoinositol), EC 3.1.4.44
   Sn-Glycero-3-phospho-1-inositol + H2O -> Glycerol 3-phosphate + H+ + Myo-Inositol  (cytosol)
   Genes: YP_096286.1

74. Lysophospholipase L2 (2-acylglycerophosphoethanolamine, n-C12:0)
   2-Acyl-sn-glycero-3-phosphoethanolamine (n-C12:0) + H2O -> Dodecanoate (n-C12:0) + Sn-Glycero-3-phosphoethanolamine + H+  (cytosol)

75. Glycerophosphodiester phosphodiesterase (Glycerophosphoethanolamine), EC 3.1.4.46
   Sn-Glycero-3-phosphoethanolamine + H2O -> Ethanolamine + Glycerol 3-phosphate + H+  (cytosol)
   Genes: YP_096286.1 or YP_096963.1

76. Lysophospholipase L2 (2-acylglycerophosphoglycerol, n-C14:0)
   2-Acyl-sn-glycero-3-phosphoglycerol (n-C14:0) + H2O -> Glycerophosphoglycerol + H+ + Tetradecanoate (n-C14:0)  (cytosol)

77. Glycerophosphodiester phosphodiesterase (Glycerophosphoglycerol), EC 3.1.4.46
   Glycerophosphoglycerol + H2O -> Glycerol + Glycerol 3-phosphate + H+  (cytosol)
   Genes: YP_096286.1

78. Lysophospholipase L2 (2-acylglycerophosphoglycerol, n-C14:1)
   2-Acyl-sn-glycero-3-phosphoglycerol (n-C14:1) + H2O -> Glycerophosphoglycerol + H+ + Tetradecenoate (n-C14:1)  (cytosol)

79. Phosphatidate phosphatase (periplasmic, n-C14:1)
   H2O + 1,2-ditetradec-7-enoyl-sn-glycerol 3-phosphate -> 1,2-Diacyl-sn-glycerol (ditetradec-7-enoyl, n-C14:1) + Phosphate  (periplasm)

80. Phosphatidate phosphatase (periplasmic, n-C16:1)
   H2O + 1,2-dihexadec-9-enoyl-sn-glycerol 3-phosphate -> 1,2-Diacyl-sn-glycerol (dihexadec-9-enoyl, n-C16:1) + Phosphate  (periplasm)

81. Phosphatidate phosphatase (periplasmic, n-C18:1)
   H2O + 1,2-dioctadec-11-enoyl-sn-glycerol 3-phosphate -> 1,2-Diacyl-sn-glycerol (dioctadec-11-enoyl, n-C18:1) + Phosphate  (periplasm)

82. Phosphatidylglycerol phosphate phosphatase (periplasm, n-C14:0), EC 3.1.3.27
   H2O + Phosphatidylglycerophosphate (didodecanoyl, n-C12:0) -> Phosphatidylglycerol (didodecanoyl, n-C12:0) + Phosphate  (periplasm)
   Genes: YP_094765.1

83. Phospholipase A1 (phosphatidylglycerol, n-C12:0) (periplasm)
   H2O + Phosphatidylglycerol (didodecanoyl, n-C12:0) -> 2-Acyl-sn-glycero-3-phosphoglycerol (n-C12:0) + Dodecanoate (n-C12:0) + H+  (periplasm)

84. Phospholipase A2 (phosphatidylglycerol, n-C12:0) (periplasm)
   H2O + Phosphatidylglycerol (didodecanoyl, n-C12:0) -> 1-Acyl-sn-glycero-3-phosphoglycerol (n-C12:0) + Dodecanoate (n-C12:0) + H+  (periplasm)

85. Lysophospholipase L1 (2-acylglycerophosphoglycerol, n-C12:0) (periplasm)
   1-Acyl-sn-glycero-3-phosphoglycerol (n-C12:0) + H2O -> Dodecanoate (n-C12:0) + Glycerophosphoglycerol + H+  (periplasm)

86. Phosphatidylglycerol phosphate phosphatase (periplasm, n-C14:0)
   H2O + Phosphatidylglycerophosphate (ditetradecanoyl, n-C14:0) -> Phosphatidylglycerol (ditetradecanoyl, n-C14:0) + Phosphate  (periplasm)

87. Phospholipase A1 (phosphatidylglycerol, n-C14:0) (periplasm)
   H2O + Phosphatidylglycerol (ditetradecanoyl, n-C14:0) -> 2-Acyl-sn-glycero-3-phosphoglycerol (n-C14:0) + H+ + Tetradecanoate (n-C14:0)  (periplasm)

88. Phosphatidylglycerol phosphate phosphatase (periplasm, n-C14:1)
   H2O + Phosphatidylglycerophosphate (ditetradec-7-enoyl, n-C14:1) -> Phosphatidylglycerol (ditetradec-7-enoyl, n-C14:1) + Phosphate  (periplasm)

89. Phospholipase A1 (phosphatidylglycerol, n-C14:1) (periplasm)
   H2O + Phosphatidylglycerol (ditetradec-7-enoyl, n-C14:1) -> 2-Acyl-sn-glycero-3-phosphoglycerol (n-C14:1) + H+ + Tetradecenoate (n-C14:1)  (periplasm)

90. Phosphatidylglycerol phosphate phosphatase (periplasm, n-C16:0), EC 3.1.3.27
   H2O + Phosphatidylglycerophosphate (dihexadecanoyl, n-C16:0) -> Phosphatidylglycerol (dihexadecanoyl, n-C16:0) + Phosphate  (periplasm)
   Genes: YP_094765.1

91. Phospholipase A1 (phosphatidylglycerol, n-C16:0) (periplasm)
   H2O + Phosphatidylglycerol (dihexadecanoyl, n-C16:0) -> 2-Acyl-sn-glycero-3-phosphoglycerol (n-C16:0) + H+ + Hexadecanoate (n-C16:0)  (periplasm)

92. Phospholipase A2 (phosphatidylglycerol, n-C16:0) (periplasm)
   H2O + Phosphatidylglycerol (dihexadecanoyl, n-C16:0) -> 1-Acyl-sn-glycero-3-phosphoglycerol (n-C16:0) + H+ + Hexadecanoate (n-C16:0)  (periplasm)

93. Lysophospholipase L1 (2-acylglycerophosphoglycerol, n-C16:0) (periplasm)
   1-Acyl-sn-glycero-3-phosphoglycerol (n-C16:0) + H2O -> Glycerophosphoglycerol + H+ + Hexadecanoate (n-C16:0)  (periplasm)

94. Phosphatidylglycerol phosphate phosphatase (periplasm, n-C16:1), EC 3.1.3.27
   H2O + Phosphatidylglycerophosphate (dihexadec-9-enoyl, n-C16:1) -> Phosphatidylglycerol (dihexadec-9-enoyl, n-C16:1) + Phosphate  (periplasm)
   Genes: YP_094765.1

95. Phospholipase A1 (phosphatidylglycerol, n-C16:1) (periplasm)
   H2O + Phosphatidylglycerol (dihexadec-9-enoyl, n-C16:1) -> 2-Acyl-sn-glycero-3-phosphoglycerol (n-C16:1) + H+ + Hexadecenoate (n-C16:1)  (periplasm)

96. Phospholipase A2 (phosphatidylglycerol, n-C16:1) (periplasm)
   H2O + Phosphatidylglycerol (dihexadec-9-enoyl, n-C16:1) -> 1-Acyl-sn-glycero-3-phosphoglycerol (n-C16:1) + H+ + Hexadecenoate (n-C16:1)  (periplasm)

97. Lysophospholipase L1 (2-acylglycerophosphoglycerol, n-C16:1) (periplasm)
   1-Acyl-sn-glycero-3-phosphoglycerol (n-C16:1) + H2O -> Glycerophosphoglycerol + H+ + Hexadecenoate (n-C16:1)  (periplasm)

98. Phosphatidylglycerol phosphate phosphatase (periplasm, n-C18:0), EC 3.1.3.27
   H2O + Phosphatidylglycerophosphate (dioctadecanoyl, n-C18:0) -> Phosphatidylglycerol (dioctadecanoyl, n-C18:0) + Phosphate  (periplasm)
   Genes: YP_094765.1

99. Phospholipase A1 (phosphatidylglycerol, n-C18:0) (periplasm)
   H2O + Phosphatidylglycerol (dioctadecanoyl, n-C18:0) -> 2-Acyl-sn-glycero-3-phosphoglycerol (n-C18:0) + H+ + Octadecanoate (n-C18:0)  (periplasm)

100. Phospholipase A2 (phosphatidylglycerol, n-C18:0) (periplasm)
   H2O + Phosphatidylglycerol (dioctadecanoyl, n-C18:0) -> 1-Acyl-sn-glycero-3-phosphoglycerol (n-C18:0) + H+ + Octadecanoate (n-C18:0)  (periplasm)

101. Lysophospholipase L1 (2-acylglycerophosphoglycerol, n-C18:0) (periplasm)
   1-Acyl-sn-glycero-3-phosphoglycerol (n-C18:0) + H2O -> Glycerophosphoglycerol + H+ + Octadecanoate (n-C18:0)  (periplasm)

102. Phosphatidylglycerol phosphate phosphatase (periplasm, n-C18:1), EC 3.1.3.27
   H2O + Phosphatidylglycerophosphate (dioctadec-11-enoyl, n-C18:1) -> Phosphatidylglycerol (dioctadec-11-enoyl, n-C18:1) + Phosphate  (periplasm)
   Genes: YP_094765.1

103. Phospholipase A1 (phosphatidylglycerol, n-C18:1) (periplasm)
   H2O + Phosphatidylglycerol (dioctadec-11-enoyl, n-C18:1) -> 2-Acyl-sn-glycero-3-phosphoglycerol (n-C18:1) + H+ + Octadecenoate (n-C18:1)  (periplasm)

104. Phospholipase A2 (phosphatidylglycerol, n-C18:1) (periplasm)
   H2O + Phosphatidylglycerol (dioctadec-11-enoyl, n-C18:1) -> 1-Acyl-sn-glycero-3-phosphoglycerol (n-C18:1) + H+ + Octadecenoate (n-C18:1)  (periplasm)

105. Lysophospholipase L1 (2-acylglycerophosphoglycerol, n-C18:1) (periplasm)
   1-Acyl-sn-glycero-3-phosphoglycerol (n-C18:1) + H2O -> Glycerophosphoglycerol + H+ + Octadecenoate (n-C18:1)  (periplasm)

106. Phospholipase A1 (phosphatidylethanolamine, n-C12:0) (periplasm)
   H2O + Phosphatidylethanolamine (didodecanoyl, n-C12:0) -> 2-Acyl-sn-glycero-3-phosphoethanolamine (n-C12:0) + Dodecanoate (n-C12:0) + H+  (periplasm)

107. Phospholipase A1 (phosphatidylethanolamine, n-C14:0) (periplasm)
   H2O + Phosphatidylethanolamine (ditetradecanoyl, n-C14:0) -> 2-Acyl-sn-glycero-3-phosphoethanolamine (n-C14:0) + H+ + Tetradecanoate (n-C14:0)  (periplasm)

108. Phospholipase A1 (phosphatidylethanolamine, n-C14:1) (periplasm)
   H2O + Phosphatidylethanolamine (ditetradec-7-enoyl, n-C14:1) -> 2-Acyl-sn-glycero-3-phosphoethanolamine (n-C14:1) + H+ + Tetradecenoate (n-C14:1)  (periplasm)

109. Phospholipase A1 (phosphatidylethanolamine, n-C16:1) (periplasm)
   H2O + Phosphatidylethanolamine (dihexadec-9enoyl, n-C16:1) -> 2-Acyl-sn-glycero-3-phosphoethanolamine (n-C16:1) + H+ + Hexadecenoate (n-C16:1)  (periplasm)

110. Phospholipase A1 (phosphatidylethanolamine, n-C18:1) (periplasm)
   H2O + Phosphatidylethanolamine (dioctadec-11-enoyl, n-C18:1) -> 2-Acyl-sn-glycero-3-phosphoethanolamine (n-C18:1) + H+ + Octadecenoate (n-C18:1)  (periplasm)

111. Phospholipase A2 (phosphatidate, n-C12:0) (periplasm), EC 3.1.1.4
   H2O + 1,2-didodecanoyl-sn-glycerol 3-phosphate -> 1-dodecanoyl-sn-glycerol 3-phosphate + Dodecanoate (n-C12:0) + H+  (periplasm)

112. Lysophospholipase L1 (2-acylglycerophosphotidate, n-C12:0) (periplasm), EC 3.1.1.5
   1-dodecanoyl-sn-glycerol 3-phosphate + H2O -> Dodecanoate (n-C12:0) + Glycerol 3-phosphate + H+  (periplasm)

113. Phospholipase A2 (phosphatidate, n-C14:0) (periplasm), EC 3.1.1.4
   H2O + 1,2-ditetradecanoyl-sn-glycerol 3-phosphate -> 1-tetradecanoyl-sn-glycerol 3-phosphate + H+ + Tetradecanoate (n-C14:0)  (periplasm)

114. Lysophospholipase L1 (2-acylglycerophosphotidate, n-C14:0) (periplasm), EC 3.1.1.5
   1-tetradecanoyl-sn-glycerol 3-phosphate + H2O -> Glycerol 3-phosphate + H+ + Tetradecanoate (n-C14:0)  (periplasm)

115. Phospholipase A2 (phosphatidate, n-C16:0) (periplasm), EC 3.1.1.4
   H2O + 1,2-dihexadecanoyl-sn-glycerol 3-phosphate -> 1-hexadecanoyl-sn-glycerol 3-phosphate + H+ + Hexadecanoate (n-C16:0)  (periplasm)

116. Lysophospholipase L1 (2-acylglycerophosphotidate, n-C16:0) (periplasm), EC 3.1.1.5
   1-hexadecanoyl-sn-glycerol 3-phosphate + H2O -> Glycerol 3-phosphate + H+ + Hexadecanoate (n-C16:0)  (periplasm)

117. Phospholipase A2 (phosphatidate, n-C18:0) (periplasm), EC 3.1.1.4
   H2O + 1,2-dioctadecanoyl-sn-glycerol 3-phosphate -> 1-octadecanoyl-sn-glycerol 3-phosphate + H+ + Octadecanoate (n-C18:0)  (periplasm)

118. Lysophospholipase L1 (2-acylglycerophosphotidate, n-C18:0) (periplasm), EC 3.1.1.5
   1-octadecanoyl-sn-glycerol 3-phosphate + H2O -> Glycerol 3-phosphate + H+ + Octadecanoate (n-C18:0)  (periplasm)

119. Phospholipase A2 (phosphatidylethanolamine, n-C16:0) (periplasm)
   H2O + Phosphatidylethanolamine (dihexadecanoyl, n-C16:0) -> 1-Acyl-sn-glycero-3-phosphoethanolamine (n-C16:0) + H+ + Hexadecanoate (n-C16:0)  (periplasm)

120. Lysophospholipase L1 (2-acylglycerophosphoethanolamine, n-C16:0) (periplasm)
   1-Acyl-sn-glycero-3-phosphoethanolamine (n-C16:0) + H2O -> Sn-Glycero-3-phosphoethanolamine + H+ + Hexadecanoate (n-C16:0)  (periplasm)

121. Phospholipase A2 (phosphatidylethanolamine, n-C18:0) (periplasm)
   H2O + Phosphatidylethanolamine (dioctadecanoyl, n-C18:0) -> 1-Acyl-sn-glycero-3-phosphoethanolamine (n-C18:0) + H+ + Octadecanoate (n-C18:0)  (periplasm)

122. Lysophospholipase L1 (2-acylglycerophosphoethanolamine, n-C18:0) (periplasm)
   1-Acyl-sn-glycero-3-phosphoethanolamine (n-C18:0) + H2O -> Sn-Glycero-3-phosphoethanolamine + H+ + Octadecanoate (n-C18:0)  (periplasm)